Entner-Doudoroff pathway in Pseudomonas linyingensis

Class: Carbohydrate metabolism. Proteins placed by automatic annotation (unreviewed entries).

Member: phosphogluconate dehydratase (EC 4.2.1.12). Genes: edd (SAMN05216201_10525, A0A1H6WF85)
  6-phospho-D-gluconate = 2-dehydro-3-deoxy-6-phospho-D-gluconate + H2O [RHEA:17277]
